One subsystem of Gut microbiome atlas model msp_2009, a genome-scale metabolic model of unclassified Ruminococcaceae (metagenomic species pangenome msp_2009): 3 reactions.
The model file names no subsystems; reactions are grouped by the subsystem or pathway that their identifiers have in BiGG, VMH, KEGG or MetaCyc, so a group may be only a fragment of its pathway.

reaction | equation | compartment | EC | gene rule | PMID
L-Glutamate racemase | L-Glutamate <=> D-Glutamate | cytosol | 5.1.1.3 | - | -
UDP-N-acetylmuramoyl-L-alanine:D-glutamate ligase(ADP-forming) | ATP + D-Glutamate + UDP-N-acetylmuramoyl-L-alanine => ADP + Phosphate + H+ + UDP-N-acetylmuramoyl-L-alanyl-D-glutamate | cytosol | 6.3.2.9 | - | -
UDP-N-acetylmuramate:L-alanine ligase (ADP-forming) | ATP + L-Alanine + UDP-MurNAc => ADP + Phosphate + H+ + UDP-N-acetylmuramoyl-L-alanine | cytosol | 6.3.2.8 | - | -

Subsystem: D-Glutamine and D-glutamate metabolism